Cell cycle organisation > DNA replication > elongation > DNA polymerase delta complex > component POLD1
Schrenkiella parvula, MapMan bin assignment (PLAZA 5.0)

Identifier: 13.2.3.2.1
Parent bin: Cell cycle organisation > DNA replication > elongation > DNA polymerase delta complex

Genes assigned to this bin (1):
- Sp2g27020
